Organism: Spirodela polyrhiza
Source: MapMan bin assignment (PLAZA 5.0)

Genes assigned to this bin (1):
- Spipo13G0041100

MapMan bin: RNA processing > pre-mRNA splicing > U12-type-intron-specific minor spliceosome > U11/U12 small nuclear ribonucleoprotein particle (snRNP) > protein factor (U11/U12-65K)
Identifier: 16.2.4.2.4
Parent bin: RNA processing > pre-mRNA splicing > U12-type-intron-specific minor spliceosome > U11/U12 small nuclear ribonucleoprotein particle (snRNP)
